Methionine Metabolism in Atopobium deltae DNF00019
Subsystem of EMBL GEMs Atopobium deltae DNF00019, a genome-scale metabolic model of Atopobium deltae DNF00019. It holds 13 reactions and 6 genes.
The model file names no subsystems; reactions are grouped by the subsystem or pathway that their identifiers have in BiGG, VMH, KEGG or MetaCyc, so a group may be only a fragment of its pathway.

reaction | equation | compartment | EC | gene rule | PMID
Adenosylhomocysteinase | S-Adenosyl-L-homocysteine + H2O ⇌ Adenosine + L-Homocysteine | cytosol | 3.3.1.1 | - | -
Cystathionine beta synthase | L-Homocysteine + L-Serine → L-Cystathionine + H2O | cytosol | 4.2.1.22 | - | -
Cystathionine b-lyase | L-Cystathionine + H2O → L-Homocysteine + Ammonium + Pyruvate | cytosol | 4.4.1.8 | WP_066305793.1 or WP_082715584.1 | -
Homocysteine S-methyltransferase | S-Adenosyl-L-methionine + L-Homocysteine → S-Adenosyl-L-homocysteine + H+ + L-Methionine | cytosol | 2.1.1.10 | - | -
S-adenosylhomocysteine nucleosidase | S-Adenosyl-L-homocysteine + H2O → Adenine + S-Ribosyl-L-homocysteine | cytosol | 3.2.2.9 | WP_066304953.1 | -
S-ribosylhomocysteine cleavage enzyme | S-Ribosyl-L-homocysteine → 4,5-dihydroxy-2,3-pentanedione + L-Homocysteine | cytosol | 4.4.1.21 | WP_066306324.1 | -
4,5-dihydroxy-2,3-pentanedione cyclization (spontaneous) | 4,5-dihydroxy-2,3-pentanedione → H2O + 4-hydroxy-5-methyl-3(2H)-furanone | cytosol | - | none (spontaneous) | -
Cytosine 5 methyltransferase | S-Adenosyl-L-methionine + Cytosine ⇌ S-Adenosyl-L-homocysteine + H+ + 5-Methylcytosine | cytosol | 2.1.1.37 | - | -
Methionine adenosyltransferase | ATP + H2O + L-Methionine → S-Adenosyl-L-methionine + Phosphate + Diphosphate | cytosol | 2.5.1.6 | WP_066305998.1 | -
Methionine oxidation (spontaneous) | Hydrogen peroxide + L-Methionine → H2O + L-Methionine Sulfoxide | cytosol | - | none (spontaneous) | -
L-methionine-S-oxide reductase | L-Methionine Sulfoxide + Reduced thioredoxin → H2O + L-Methionine + Oxidized thioredoxin | cytosol | 1.8.4.14 | WP_082715514.1 | -
Methionine oxidation 2 (spontaneous) | Hydrogen peroxide + L-Methionine → H2O + L-methionine-R-sulfoxide | cytosol | - | none (spontaneous) | -
L-methionine-R-sulfoxide reductase | L-methionine-R-sulfoxide + Reduced thioredoxin → H2O + L-Methionine + Oxidized thioredoxin | cytosol | 1.8.4.14 | WP_082715514.1 | -